RNA polymerase in Faecalibacillus intestinalis 14EGH31

Genome GCF_015097455.1 (Erysipelotrichia); 8 of 16 orthologous groups present.

- RpoA, DNA-directed RNA polymerase, alpha subunit/40 kD subunit (COG0202): Fi14EGH31_RS02670 (WP_022001372.1, 314 aa)
- RpoB, DNA-directed RNA polymerase, beta subunit/140 kD subunit (COG0085): Fi14EGH31_RS02480 (WP_117793020.1, 1201 aa)
- RpoC, DNA-directed RNA polymerase, beta' subunit/160 kD subunit (COG0086): Fi14EGH31_RS02485 (WP_022002416.1, 1219 aa)
- RpoD, DNA-directed RNA polymerase, sigma subunit (sigma70/sigma32) (COG0568): Fi14EGH31_RS04780 (WP_117788200.1, 413 aa)
- RpoE, DNA-directed RNA polymerase specialized sigma subunit, sigma24 family (COG1595): Fi14EGH31_RS00725 (WP_117347655.1, 160 aa), Fi14EGH31_RS12275 (WP_009588276.1, 139 aa), Fi14EGH31_RS12465 (WP_200765400.1, 143 aa), Fi14EGH31_RS12930 (WP_022002629.1, 195 aa), Fi14EGH31_RS14300 (WP_022000737.1, 150 aa)
- RpoE, DNA-directed RNA polymerase, delta subunit (COG3343): Fi14EGH31_RS01395 (WP_107030207.1, 110 aa)
- RpoN, DNA-directed RNA polymerase specialized sigma subunit, sigma54 homolog (COG1508): Fi14EGH31_RS00500 (WP_117782891.1, 410 aa)
- FliA, DNA-directed RNA polymerase specialized sigma subunit (COG1191): Fi14EGH31_RS14515 (WP_117864223.1, 395 aa)
Not found in this genome: RpoEps (COG5503), RpoF (COG1460), RpoZ (COG1758), RPB5 (COG2012), RPB7 (COG1095), RPB9 (COG1594), RPB11 (COG1761), RPC10 (COG1996)
